Transferases: transferring nitrogenous groups (EC 2.6) in the metabolic network bigg_iAF987 of Geobacter metallireducens (strain ATCC 53774 / DSM 7210 / GS-15)

- Glycine transaminase (GLYTA): 2-oxoglutarate + glycine <=> glyoxylate + L-glutamate [cytoplasm]. Genes: Gmet_3173. EC 2.6.1.4, 2.6.1.7
- O-Phospho-4-hydroxy-L-threonine:2-oxoglutarate aminotransferase (OHPBAT): 2-oxoglutarate + 4-(phosphooxy)-L-threonine <=> (R)-3-hydroxy-2-oxo-4-phosphooxybutanoate + L-glutamate [cytoplasm]. Genes: Gmet_3173. EC 2.6.1.52
- UDP-4''-ketopentose:UDP-4-amino-4-deoxy-L-arabinose aminotransferase (UDPKAAT): 2-oxoglutarate + UDP-4-amino-4-deoxy-beta-L-arabinose <=> UDP-beta-L-threo-pentopyranos-4-ulose + L-glutamate [cytoplasm]. Genes: Gmet_0886. EC 2.6.1.87
- Phenylalanine transaminase (PHETA1): 2-oxoglutarate + L-phenylalanine <=> 3-phenylpyruvate + L-glutamate [cytoplasm]. Genes: Gmet_3433 or Gmet_3325 or Gmet_0732. EC 2.6.1.1, 2.6.1.42, 2.6.1.57, 2.6.1.9
- Adenosylmethionine-8-amino-7-oxononanoate transaminase (AMAOTr): (7R,8S)-7,8-diammoniononanoate + S-Adenosyl-4-methylthio-2-oxobutanoate <=> S-adenosyl-L-methionine + (8S)-8-amino-7-oxononanoate [cytoplasm]. Genes: Gmet_1580. EC 2.6.1.62
- Tyrosine transaminase (TYRTA): 2-oxoglutarate + L-tyrosine <=> 3-(4-hydroxyphenyl)pyruvate + L-glutamate [cytoplasm]. Genes: Gmet_3433 or Gmet_3325 or Gmet_0732. EC 2.6.1.1, 2.6.1.5, 2.6.1.57, 2.6.1.9
- Glutamine-fructose-6-phosphate transaminase (GF6PTA): beta-D-fructose 6-phosphate + L-glutamine => alpha-D-glucosamine 6-phosphate + L-glutamate [cytoplasm]. Genes: Gmet_1487 or Gmet_0104. EC 2.6.1.16
- Tryptophan transaminase (TRPTA): L-tryptophan + 2-oxoglutarate <=> indole-3-pyruvate + L-glutamate [cytoplasm]. Genes: Gmet_3433 or Gmet_3325 or Gmet_0732. EC 2.6.1.27, 2.6.1.1, 2.6.1.5
- Phosphoserine transaminase (PSERT): 3-phosphooxypyruvate + L-glutamate => O-phospho-L-serine + 2-oxoglutarate [cytoplasm]. Genes: Gmet_3173. EC 2.6.1.52
- Isoleucine transaminase (ILETA): 3-methyl-2-oxopentanoate + L-glutamate <=> L-isoleucine + 2-oxoglutarate [cytoplasm]. Genes: Gmet_2853. EC 2.6.1.42
- Aspartate transaminase (ASPTA): L-aspartate + 2-oxoglutarate <=> oxaloacetate + L-glutamate [cytoplasm]. Genes: Gmet_3433 or Gmet_3325 or Gmet_3173 or Gmet_2078 or Gmet_0732. EC 2.6.1.1
- Leucine transaminase (LEUTA): L-leucine + 2-oxoglutarate <=> 4-methyl-2-oxopentanoate + L-glutamate [cytoplasm]. Genes: Gmet_2853. EC 2.6.1.42
- Acetylornithine transaminase (ACOTA): N-acetyl-L-glutamate 5-semialdehyde + L-glutamate <=> 2-oxoglutarate + N(2)-acetyl-L-ornithine [cytoplasm]. Genes: Gmet_0204. EC 2.6.1.11
- 4-amino-4-deoxychorismate synthase (ADCS): chorismate + L-glutamine => 4-amino-4-deoxychorismate + L-glutamate [cytoplasm]. Genes: Gmet_3010. EC 2.6.1.85
- L-alanine transaminase (ALATA_L): L-alanine + 2-oxoglutarate <=> pyruvate + L-glutamate [cytoplasm]. Genes: Gmet_3173. EC 2.6.1.2
- Histidinol-phosphate transaminase (HSTPT): 3-(imidazol-4-yl)-2-oxopropyl phosphate + L-glutamate => 2-oxoglutarate + L-histidinol phosphate [cytoplasm]. Genes: Gmet_0385. EC 2.6.1.9
- Valine transaminase (VALTA): L-valine + 2-oxoglutarate <=> 3-methyl-2-oxobutanoate + L-glutamate [cytoplasm]. Genes: Gmet_2853. EC 2.6.1.42
- LL-diaminopimelate aminotransferase (LDAPAT): 2-oxoglutarate + (2S,6S)-2,6-diaminopimelate <=> H(+) + (S)-2,3,4,5-tetrahydrodipicolinate + L-glutamate + H2O [cytoplasm]. Genes: Gmet_0213. EC 2.6.1.83
